Organism: Bacteroides xylanisolvens XB1A
Category: Metabolite Pathway / Metabolic
Propagated by homology from SMP0000845

Description
D-allose can be used as source of carbon for E.coli. D-allose is imported into E.coli by D-allose ABC transporter without phosphorylation. Allose-6-phosphate isomerase and allulose-6-phosphate 3-epimerase catalyze the remaining reactions resulting in D-allulose 6 phosphate and Beta-D-fructofuranose 6-phosphate respectively. Once Beta D fructofuranose 6-phosphate is synthesized, it can be used in the glycolysis and pyruvatedehydrogenase pathway.

Compounds and other labels in the diagram
Adenosine diphosphate; Adenosine triphosphate; aldehydo-D-allose 6-phosphate; D-allopyranose; D-allulose 6-phosphate; Hydrogen Ion; Phosphate; Water; β-D-fructofuranose 6-phosphate

Pathway: D-Allulose Degradation (SMP0343647, PW349385)